Organism: Bdellovibrio bacteriovorus. Proteins placed by automatic annotation (unreviewed entries).

Sub-pathway: (S)-tetrahydrodipicolinate from L-aspartate
Step 1 of 4: aspartate kinase (EC 2.7.2.4). Genes: AZI86_07380 (A0A150WRF8), AZI86_09075 (A0A150WRL3)
  L-aspartate + ATP = 4-phospho-L-aspartate + ADP [RHEA:23776]
Step 2 of 4: aspartate-semialdehyde dehydrogenase (EC 1.2.1.11). Genes: asd (AZI86_08910, A0A150WRQ3)
  L-aspartate 4-semialdehyde + phosphate + NADP(+) = 4-phospho-L-aspartate + NADPH + H(+) [RHEA:24284]
Step 3 of 4: 4-hydroxy-tetrahydrodipicolinate synthase (EC 4.3.3.7). Genes: dapA (AZI86_06840, A0A150WR02)
  L-aspartate 4-semialdehyde + pyruvate = (2S,4S)-4-hydroxy-2,3,4,5-tetrahydrodipicolinate + H2O + H(+) [RHEA:34171]
Step 4 of 4: 4-hydroxy-tetrahydrodipicolinate reductase (EC 1.17.1.8). Genes: dapB (AZI86_06845, A0A150WRC0)
  (S)-2,3,4,5-tetrahydrodipicolinate + NADP(+) + H2O = (2S,4S)-4-hydroxy-2,3,4,5-tetrahydrodipicolinate + NADPH + H(+) [RHEA:35331]
  (S)-2,3,4,5-tetrahydrodipicolinate + NAD(+) + H2O = (2S,4S)-4-hydroxy-2,3,4,5-tetrahydrodipicolinate + NADH + H(+) [RHEA:35323]

Sub-pathway: DL-2,6-diaminopimelate from LL-2,6-diaminopimelate
Step 1 of 1: diaminopimelate epimerase (EC 5.1.1.7). Genes: dapF (AZI86_06835, A0A150WQH6)
  (2S,6S)-2,6-diaminopimelate = meso-2,6-diaminopimelate [RHEA:15393]

Sub-pathway: L-lysine from DL-2,6-diaminopimelate
Step 1 of 1: diaminopimelate decarboxylase (EC 4.1.1.20). Genes: lysA (AZI86_15045, A0A150WKF0)
  meso-2,6-diaminopimelate + H(+) = L-lysine + CO2 [RHEA:15101]

Pathway: L-lysine biosynthesis via DAP pathway (amino-acid biosynthesis) in Bdellovibrio bacteriovorus.
